# Protein biosynthesis > ribosome biogenesis > rRNA biosynthesis > RNA helicase (ROK1)

Organism: Sorghum bicolor
Source: MapMan bin assignment (PLAZA 5.0)

Genes assigned to this bin (1):
- LOC8072221 (DEAD-box ATP-dependent RNA helicase 57)

Identifier: 17.1.1.6
Parent bin: Protein biosynthesis > ribosome biogenesis > rRNA biosynthesis
